egg_c (haecon-GEM): ROS detoxification
Organism: Haemonchus contortus
3 reactions and 4 genes.

1. hydrogen-peroxide:hydrogen-peroxide oxidoreductase, EC 1.11.1.6
   2 H2O2 -> 2 H2O + O2  (cytosol)
   Genes: V3C99_013368 or V3C99_013370 or V3C99_013371

2. bilirubin-glucuronoside:bilirubin-glucuronoside D-glucuronosyltransferase, EC 2.4.1.95
   bilirubin + bilirubin-bisglucuronoside -> 2 bilirubin-monoglucuronoside  (endoplasmic reticulum)

3. superoxide:superoxide oxidoreductase, EC 1.15.1.1
   2 H+ + 2 O2- <-> FAD + FADH2  (peroxisome)
   Genes: V3C99_012721